Pathway: Phosphonate and phosphinate metabolism - Bradyrhizobium japonicum E109
KEGG pathway bjp00440
Organism: Bradyrhizobium japonicum E109 (Prokaryotes > Bacteria > Alphaproteobacteria > Bradyrhizobium)
Derived from the reference map by orthology, which does not show that the pathway is active here.
Class: Metabolism > Metabolism of other amino acids

Natural products containing carbon-phosphorous bonds, so-called C-P compounds, are derivatives of phosphonate and phosphinate with substitution of alkyl group for hydrogen of phosphorus-hydrogen bonds. C-P compounds have been found in many organisms, but only protists and bacteria, mostly Actinobacteria, have biosynthetic capacity. A common reaction in the biosynthetic pathway is C-P bond forming reaction from phosphoenolpyruvate (PEP) to phosphonopyruvate (PnPy) catalyzed by PEP phosphomutase. 2-Aminoethylphosphonate (AEP) is the most abundant C-P compound in the natural world. AEP derivatives include phosphonoprotein, phosphonoglycan, and phosphonolipid. Other known C-P compounds are bioactive substances used in medicine (antibiotics) and agriculture (herbicide) such as fosfomycin, FR-33289, rhizocticin, and bialaphos.

## Reactions
Methylphosphonate => alpha-D-Ribose 1-methylphosphonate 5-triphosphate. ATP + Methylphosphonate <=> alpha-D-Ribose 1-methylphosphonate 5-triphosphate + Adenine (R10185, EC 2.7.8.37). Catalysed by alpha-D-ribose 1-methylphosphonate 5-triphosphate synthase subunit PhnL: RN69_06305; alpha-D-ribose 1-methylphosphonate 5-triphosphate synthase subunit PhnI: RN69_06290; alpha-D-ribose 1-methylphosphonate 5-triphosphate synthase subunit PhnH: RN69_06285; alpha-D-ribose 1-methylphosphonate 5-triphosphate synthase subunit PhnG: RN69_06280.
alpha-D-Ribose 1-methylphosphonate 5-triphosphate => alpha-D-Ribose 1-methylphosphonate 5-phosphate. alpha-D-Ribose 1-methylphosphonate 5-triphosphate + H2O <=> alpha-D-Ribose 1-methylphosphonate 5-phosphate + Diphosphate (R10186, EC 3.6.1.63). Catalysed by alpha-D-ribose 1-methylphosphonate 5-triphosphate diphosphatase: RN69_06240, RN69_06310.
alpha-D-Ribose 1-methylphosphonate 5-phosphate => Methane + alpha-D-Ribose 1,2-cyclic phosphate 5-phosphate. alpha-D-Ribose 1-methylphosphonate 5-phosphate + S-Adenosyl-L-methionine + Reduced acceptor <=> alpha-D-Ribose 1,2-cyclic phosphate 5-phosphate + Methane + L-Methionine + 5'-Deoxyadenosine + Acceptor (R10204, EC 4.7.1.1). Catalysed by alpha-D-ribose 1-methylphosphonate 5-phosphate C-P lyase: RN69_06295.
alpha-D-Ribose 1,2-cyclic phosphate 5-phosphate => D-Ribose 1,5-bisphosphate. alpha-D-Ribose 1,2-cyclic phosphate 5-phosphate + H2O <=> D-Ribose 1,5-bisphosphate (R10205, EC 3.1.4.55). Catalysed by phosphoribosyl 1,2-cyclic phosphate phosphodiesterase: RN69_25410.
2-Aminoethylphosphonate => (2-Amino-1-hydroxyethyl)phosphonate. 2-Aminoethylphosphonate + 2-Oxoglutarate + Oxygen <=> (2-Amino-1-hydroxyethyl)phosphonate + Succinate + CO2 (R10724, EC 1.14.11.46). Catalysed by 2-aminoethylphosphonate dioxygenase: RN69_37475.
